Organism: Paraburkholderia bannensis. Proteins placed by automatic annotation (unreviewed entries).

Sub-pathway: CoA from (R)-pantothenate
Step 1 of 5: pantothenate kinase (EC 2.7.1.33). Genes: coaX (F4827_001001, A0A7W9WPK1)
  (R)-pantothenate + ATP = (R)-4'-phosphopantothenate + ADP + H(+) [RHEA:16373]
Step 3 of 5: phosphopantothenoylcysteine decarboxylase (EC 4.1.1.36); phosphopantothenate--cysteine ligase (CTP) (EC 6.3.2.5). Genes: coaBC (F4827_000376, A0A7W9WQW1)
  N-[(R)-4-phosphopantothenoyl]-L-cysteine + H(+) = (R)-4'-phosphopantetheine + CO2 [RHEA:16793]
  (R)-4'-phosphopantothenate + L-cysteine + CTP = N-[(R)-4-phosphopantothenoyl]-L-cysteine + CMP + diphosphate + H(+) [RHEA:19397]
Step 4 of 5: pantetheine-phosphate adenylyltransferase (EC 2.7.7.3). Genes: coaD (F4827_001101, A0A7W9TW20)
  (R)-4'-phosphopantetheine + ATP + H(+) = 3'-dephospho-CoA + diphosphate [RHEA:19801]
Step 5 of 5: dephospho-CoA kinase (EC 2.7.1.24). Genes: coaE (F4827_006197, A0A7W9U3F0)
  3'-dephospho-CoA + ATP = ADP + CoA + H(+) [RHEA:18245]

Pathway: coenzyme A biosynthesis (cofactor biosynthesis) in Paraburkholderia bannensis.
